CTP biosynthesis via de novo pathway in Otus sunia

Class: Pyrimidine metabolism. Proteins placed by automatic annotation (unreviewed entries).

Sub-pathway: CTP from UDP
Step 2 of 2: CTP synthase (glutamine hydrolyzing) (EC 6.3.4.2). Genes: ENSOSUG00000004374.1 (A0A8C8AI39), ENSOSUG00000009069.1 (A0A8C8AWX7)
  UTP + L-glutamine + ATP + H2O = CTP + L-glutamate + ADP + phosphate + 2 H(+) [RHEA:26426]
